# Valine, leucine and isoleucine biosynthesis - Candidatus Nitrosoglobus terrae
KEGG pathway ntt00290
Organism: Candidatus Nitrosoglobus terrae (Prokaryotes > Bacteria > other Gammaproteobacteria > Nitrosoglobus)
The steps and any description are KEGG's general ones. This genome's genes are matched to them by orthology.
Class: Metabolism > Amino acid metabolism

## Valine/isoleucine biosynthesis, pyruvate => valine / 2-oxobutanoate => isoleucine (module M00019, complete in this genome)
Step 1: Pyruvate => (S)-2-Acetolactate. (S)-2-Acetolactate + CO2 <=> 2 Pyruvate (R00226, EC 2.2.1.6). Catalysed by acetolactate synthase I/II/III large subunit: TAO_0939, TAO_1530; acetolactate synthase I/III small subunit: TAO_1529.
Step 2: (S)-2-Acetolactate <=> 3-Hydroxy-3-methyl-2-oxobutanoic acid (R05071, EC 1.1.1.86). Catalysed by ketol-acid reductoisomerase: TAO_1528.
Step 3: 3-Hydroxy-3-methyl-2-oxobutanoic acid <=> (R)-2,3-Dihydroxy-3-methylbutanoate. (R)-2,3-Dihydroxy-3-methylbutanoate + NADP+ <=> 3-Hydroxy-3-methyl-2-oxobutanoic acid + NADPH + H+ (R04440, EC 1.1.1.86). Catalysed by ketol-acid reductoisomerase: TAO_1528.
Alternative to steps 2-3: (S)-2-Acetolactate => (R)-2,3-Dihydroxy-3-methylbutanoate. (R)-2,3-Dihydroxy-3-methylbutanoate + NADP+ <=> (S)-2-Acetolactate + NADPH + H+ (R04439, EC 1.1.1.86). Catalysed by ketol-acid reductoisomerase: TAO_1528.
Step 4: (R)-2,3-Dihydroxy-3-methylbutanoate => 3-Methyl-2-oxobutanoic acid. (R)-2,3-Dihydroxy-3-methylbutanoate <=> 3-Methyl-2-oxobutanoic acid + H2O (R04441, EC 4.2.1.9). Catalysed by dihydroxy-acid dehydratase: TAO_1573.
Step 5: 3-Methyl-2-oxobutanoic acid => L-Valine. L-Valine + 2-Oxoglutarate <=> 3-Methyl-2-oxobutanoic acid + L-Glutamate (R01214, EC 2.6.1.42). Catalysed by branched-chain amino acid aminotransferase: TAO_0092.
Step 6: New starting compound: 2-Oxobutanoate => (S)-2-Aceto-2-hydroxybutanoate. Pyruvate + 2-Oxobutanoate <=> (S)-2-Aceto-2-hydroxybutanoate + CO2 (R08648, EC 2.2.1.6). Catalysed by acetolactate synthase I/II/III large subunit: TAO_0939, TAO_1530; acetolactate synthase I/III small subunit: TAO_1529.
Step 7: (S)-2-Aceto-2-hydroxybutanoate <=> (R)-3-Hydroxy-3-methyl-2-oxopentanoate (R05069, EC 1.1.1.86). Catalysed by ketol-acid reductoisomerase: TAO_1528.
Step 8: (R)-3-Hydroxy-3-methyl-2-oxopentanoate <=> (R)-2,3-Dihydroxy-3-methylpentanoate. (R)-2,3-Dihydroxy-3-methylpentanoate + NADP+ <=> (R)-3-Hydroxy-3-methyl-2-oxopentanoate + NADPH + H+ (R05068, EC 1.1.1.86). Catalysed by ketol-acid reductoisomerase: TAO_1528.
Step 9: (R)-2,3-Dihydroxy-3-methylpentanoate => (S)-3-Methyl-2-oxopentanoic acid. (R)-2,3-Dihydroxy-3-methylpentanoate <=> (S)-3-Methyl-2-oxopentanoic acid + H2O (R05070, EC 4.2.1.9). Catalysed by dihydroxy-acid dehydratase: TAO_1573.
Step 10: (S)-3-Methyl-2-oxopentanoic acid => L-Isoleucine. L-Isoleucine + 2-Oxoglutarate <=> (S)-3-Methyl-2-oxopentanoic acid + L-Glutamate (R02199, EC 2.6.1.42). Catalysed by branched-chain amino acid aminotransferase: TAO_0092.

## Leucine biosynthesis, 2-oxoisovalerate => 2-oxoisocaproate (module M00432, complete in this genome)
Step 1: 3-Methyl-2-oxobutanoic acid + Acetyl-CoA => alpha-Isopropylmalate. alpha-Isopropylmalate + CoA <=> Acetyl-CoA + 3-Methyl-2-oxobutanoic acid + H2O (R01213, EC 2.3.3.13). Catalysed by 2-isopropylmalate synthase: TAO_1526.
Step 2: alpha-Isopropylmalate <=> (2R,3S)-3-Isopropylmalate. alpha-Isopropylmalate <=> 2-Isopropylmaleate + H2O (R03968, EC 4.2.1.33). Catalysed by 3-isopropylmalate/(R)-2-methylmalate dehydratase large subunit: TAO_0194; 3-isopropylmalate/(R)-2-methylmalate dehydratase small subunit: TAO_1385. Then: (2R,3S)-3-Isopropylmalate <=> 2-Isopropylmaleate + H2O (R04001, EC 4.2.1.33). Catalysed by 3-isopropylmalate/(R)-2-methylmalate dehydratase large subunit: TAO_0194; 3-isopropylmalate/(R)-2-methylmalate dehydratase small subunit: TAO_1385.
Step 3: (2R,3S)-3-Isopropylmalate => 4-Methyl-2-oxopentanoate. (2R,3S)-3-Isopropylmalate + NAD+ <=> (2S)-2-Isopropyl-3-oxosuccinate + NADH + H+ (R04426, EC 1.1.1.85). Catalysed by 3-isopropylmalate dehydrogenase: TAO_1384. Then: 4-Methyl-2-oxopentanoate + CO2 <=> (2S)-2-Isopropyl-3-oxosuccinate (R01652). Non-enzymatic.

## Isoleucine biosynthesis, pyruvate => 2-oxobutanoate (module M00535, partly present)
Step 1: Pyruvate => (R)-2-Methylmalate. Reaction R07399. No gene is listed for this step.
Step 2: (R)-2-Methylmalate => 2-Methylmaleate. (R)-2-Methylmalate <=> 2-Methylmaleate + H2O (R03896, EC 4.2.1.35). Catalysed by 3-isopropylmalate/(R)-2-methylmalate dehydratase large subunit: TAO_0194; 3-isopropylmalate/(R)-2-methylmalate dehydratase small subunit: TAO_1385.
Step 3: 2-Methylmaleate => D-erythro-3-Methylmalate. 2-Methylmaleate + H2O <=> D-erythro-3-Methylmalate (R03898, EC 4.2.1.35). Catalysed by 3-isopropylmalate/(R)-2-methylmalate dehydratase large subunit: TAO_0194; 3-isopropylmalate/(R)-2-methylmalate dehydratase small subunit: TAO_1385.
Step 4: D-erythro-3-Methylmalate => 2-Oxobutanoate. 2-Oxobutanoate + CO2 + NADH + H+ <=> D-erythro-3-Methylmalate + NAD+ (R00994, EC 1.1.1.85). Catalysed by 3-isopropylmalate dehydrogenase: TAO_1384.

## Further reactions
L-Threonine => 2-Oxobutanoate. L-Threonine <=> 2-Oxobutanoate + Ammonia (R00996, EC 4.3.1.19). Catalysed by threonine dehydratase: TAO_0529.
L-Leucine <=> 4-Methyl-2-oxopentanoate. L-Leucine + 2-Oxoglutarate <=> 4-Methyl-2-oxopentanoate + L-Glutamate (R01090, EC 2.6.1.42). Catalysed by branched-chain amino acid aminotransferase: TAO_0092.

## Modules complete in this genome
Valine/isoleucine biosynthesis, pyruvate => valine / 2-oxobutanoate => isoleucine (M00019)
Isoleucine biosynthesis, threonine => 2-oxobutanoate => isoleucine (M00570)
Leucine biosynthesis, 2-oxoisovalerate => 2-oxoisocaproate (M00432)
